Exopolysaccharide biosynthesis - Myroides odoratus
KEGG pathway moa00543
Organism: Myroides odoratus (Prokaryotes > Bacteria > Bacteroidota > Myroides)
Derived from the reference map by orthology, which does not show that the pathway is active here.
Class: Metabolism > Glycan biosynthesis and metabolism

[Genes]
* I6I89_11615: MBOAT family protein [K19294]
* I6I89_06150: serine acetyltransferase [K00640; EC 2.3.1.30]
